A KEGG organism pathway
Organism: Acinetobacter pittii (Prokaryotes > Bacteria > other Gammaproteobacteria > Acinetobacter)
The steps and any description are KEGG's general ones. This genome's genes are matched to them by orthology.

[Reactions]
5-Oxopentanoate <=> Glutarate. 5-Oxopentanoate + NAD+ + H2O <=> Glutarate + NADH + H+ (R02401, EC 1.2.1.20). Catalysed by succinate-semialdehyde dehydrogenase / glutarate-semialdehyde dehydrogenase: gabD (BDGL_000120), gabD (BDGL_000710), gabD (BDGL_002743).
Glutarate => Glutaryl-CoA. Glutarate + Succinyl-CoA <=> Glutaryl-CoA + Succinate (R13035, EC 2.8.3.-). Catalysed by glutaryl-CoA transferase: caiB (BDGL_000726), caiB (BDGL_003569).
Glutaryl-CoA => Crotonoyl-CoA. Glutaryl-CoA + Electron-transferring flavoprotein <=> Crotonoyl-CoA + Reduced electron-transferring flavoprotein + CO2 (R02488, EC 1.3.8.6). Catalysed by glutaryl-CoA dehydrogenase: gcdH (BDGL_003567).
Crotonoyl-CoA => (S)-3-Hydroxybutanoyl-CoA. (S)-3-Hydroxybutanoyl-CoA <=> Crotonoyl-CoA + H2O (R03026, EC 4.2.1.17). Catalysed by enoyl-CoA hydratase: paaF (BDGL_000688), fadB1 (BDGL_003033), dcaE (BDGL_000735); 3-hydroxyacyl-CoA dehydrogenase / enoyl-CoA hydratase / 3-hydroxybutyryl-CoA epimerase: fadJ (BDGL_002315); 3-hydroxyacyl-CoA dehydrogenase / enoyl-CoA hydratase / 3-hydroxybutyryl-CoA epimerase / enoyl-CoA isomerase: fadB (BDGL_003212).
(S)-3-Hydroxybutanoyl-CoA <=> Acetoacetyl-CoA. (S)-3-Hydroxybutanoyl-CoA + NAD+ <=> Acetoacetyl-CoA + NADH + H+ (R01975, EC 1.1.1.35). Catalysed by 3-hydroxyacyl-CoA dehydrogenase / enoyl-CoA hydratase / 3-hydroxybutyryl-CoA epimerase: fadJ; 3-hydroxyacyl-CoA dehydrogenase / enoyl-CoA hydratase / 3-hydroxybutyryl-CoA epimerase / enoyl-CoA isomerase: fadB.
Acetoacetyl-CoA => Acetyl-CoA. 2 Acetyl-CoA <=> CoA + Acetoacetyl-CoA (R00238, EC 2.3.1.9). Catalysed by acetyl-CoA C-acetyltransferase: thlA (BDGL_002304), fadA (BDGL_002313), thlA (BDGL_001094), fadI (BDGL_001535).
L-Lysine <=> D-Lysine (R00460, EC 5.1.1.10). Catalysed by amino-acid racemase: racD (BDGL_001700); amino-acid racemase: alr2 (BDGL_000716).
[Dihydrolipoyllysine-residue succinyltransferase] S-glutaryldihydrolipoyllysine => Glutaryl-CoA. Glutaryl-CoA + Enzyme N6-(dihydrolipoyl)lysine <=> CoA + [Dihydrolipoyllysine-residue succinyltransferase] S-glutaryldihydrolipoyllysine (R02571, EC 2.3.1.61). Catalysed by 2-oxoglutarate dehydrogenase E2 component (dihydrolipoamide succinyltransferase): sucB (BDGL_002148).
Enzyme N6-(dihydrolipoyl)lysine => Enzyme N6-(lipoyl)lysine. Enzyme N6-(dihydrolipoyl)lysine + NAD+ <=> Enzyme N6-(lipoyl)lysine + NADH + H+ (R07618, EC 1.8.1.4). Catalysed by dihydrolipoyl dehydrogenase: acoD (BDGL_001064), pdhD (BDGL_002394), lpdG (BDGL_002147).
4-Trimethylammoniobutanal => 4-Trimethylammoniobutanoate. 4-Trimethylammoniobutanal + NAD+ + H2O <=> 4-Trimethylammoniobutanoate + NADH + H+ (R03283, EC 1.2.1.3). Catalysed by aldehyde dehydrogenase (NAD+): BDGL_001314.

[Compounds on the reference map, across all species]
Acetyl-CoA; 2-Oxoglutarate; Glycine; Succinate; L-Lysine; Thiamin diphosphate; Butanoyl-CoA; Acetoacetate; 2-Oxoadipate; Acetoacetyl-CoA; L-Pipecolate; 5-Aminopentanoate; N6-(L-1,3-Dicarboxypropyl)-L-lysine; (S)-2,3,4,5-Tetrahydropyridine-2-carboxylate; Carnitine; Glutarate; Glutaryl-CoA; D-Lysine; Crotonoyl-CoA; L-2-Aminoadipate; 5-Aminopentanamide; (R)-2-Hydroxyglutarate; (3S)-3,6-Diaminohexanoate; (S)-3-Hydroxybutanoyl-CoA; 4-Trimethylammoniobutanal; 4-Trimethylammoniobutanoate; (3S,5S)-3,5-Diaminohexanoate; Procollagen 5-hydroxy-L-lysine; (3S)-3-Hydroxy-N6,N6,N6-trimethyl-L-lysine; Cadaverine; Protein lysine; N6-Acetyl-L-lysine; 5-Acetamidopentanoate; (S)-2-Hydroxyglutarate; 6-Amino-2-oxohexanoate; 5-Oxopentanoate; 5-Phosphooxy-L-lysine; (S)-5-Amino-3-oxohexanoic acid; N6,N6,N6-Trimethyl-L-lysine; D-Lysopine; L-2-Aminoadipate 6-semialdehyde; Delta1-Piperideine-2-carboxylate; 5-(D-Galactosyloxy)-L-lysine-procollagen; (2R,5S)-2,5-Diaminohexanoate; L-3-Aminobutyryl-CoA; Protein N6-methyl-L-lysine; Protein N6,N6-dimethyl-L-lysine; Protein N6,N6,N6-trimethyl-L-lysine; 6-Acetamido-2-oxohexanoate; 2-Amino-5-oxohexanoate; [Dihydrolipoyllysine-residue succinyltransferase] S-glutaryldihydrolipoyllysine; 5-Aminopentanal; Enzyme N6-(lipoyl)lysine; Enzyme N6-(dihydrolipoyl)lysine; L-Hydroxylysine; 4-Carboxy-1-hydroxybutyryl-ThPP

This pathway is Lysine degradation - Acinetobacter pittii.
KEGG pathway acc00310
Class: Metabolism > Amino acid metabolism

[Related pathways]
Citrate cycle (TCA cycle); Lysine biosynthesis; Biotin metabolism
